# TGF-beta signaling pathway - Chrysoperla carnea
KEGG pathway ccrn04350
Organism: Chrysoperla carnea (Eukaryotes > Animals > Insects > other Insecta)
Projected from a reference pathway through KEGG orthologs, so not all of it need apply to this organism.
Class: Environmental Information Processing > Signal transduction

## Interactions and regulation (reference wiring, genes placed by orthology)
  Key: -> activation, -| inhibition, => induced expression, =| repressed expression, --- binding, -+- dissociation, ..> indirect effect, -/- lost interaction, ... state change.
  tkv/sax -> Mad (phosphorylation)
  tkv/sax --- wit/put
  123296473 [GREM] -| gbb
  gbb -> wit
  sog -| gbb
  123295253 [BAMBI] -| tkv/sax
  Mad -> Med
  the complex of Med + Mad => emc
  rl -| Mad; Smox
  Smox -> Med
  123295253 [BAMBI] -| babo
  babo -> Smox (phosphorylation)
  Dad -| Smox; Mad
  Dad --- Smurf
  Smurf -| babo
  Sara -+- Smox
  the complex of Med + Smox -> the complex of Dp + E2f2 + 123299551 [RBL1]
  the complex of 123292238 [SKP1] + Cul1 + Roc1a -| Smox
  the complex of HDAC1 + Sin3A -| Med
  123297623 [TGIF1] -| Smox
  123295253 [BAMBI] -| sax
  sax -> Smox (phosphorylation)
  Rho1 -> 123300666 [ROCK1]
  mts/Pp2A-29B -> S6k (dephosphorylation)

## Genes
  123292238: S-phase kinase-associated protein 1 [K03094]
  Cul1 (123299641): cullin 1 [K03347]
  Pp2A-29B (123295131): serine\/threonine-protein phosphatase 2A 65 kDa regulatory subunit A alpha isoform isoform X1 [K03456]
  Roc1a (123293855): RING-box protein 1A [K03868; EC 2.3.2.32]
  rl (123295787): mitogen-activated protein kinase 1 [K04371; EC 2.7.11.24]
  mts (123300899): serine/threonine-protein phosphatase 2A catalytic subunit alpha isoform [K04382; EC 3.1.3.16]
  123293288: CREB-binding protein-like isoform X1 [K04498; EC 2.3.1.48]
  Med (123302614): mothers against decapentaplegic homolog 4 [K04501]
  Rho1 (123299167): Ras homolog gene family, member A [K04513]
  123300666: rho-associated protein kinase 2 isoform X1 [K04514; EC 2.7.11.39]
  sog (123296313): chordin [K04657]
  Fs (123297691): follistatin [K04661]
  put (123293970): activin receptor type-2A [K04670; EC 2.7.11.30]
  wit (123301661): bone morphogenetic protein receptor type-2 [K04671; EC 2.7.11.30]
  babo (123295217): TGF-beta receptor type-1 isoform X1 [K04674; EC 2.7.11.30]
  sax (123291042): activin receptor type-1 [K04675; EC 2.7.11.30]
  Mad (123294572): mothers against decapentaplegic homolog 1 [K04676]
  Dad (123304397): mothers against decapentaplegic homolog 6 [K04677]
  Smurf (123295577): E3 ubiquitin-protein ligase SMURF2 [K04678; EC 2.3.2.26]
  Sara (123304920): MAD, mothers against decapentaplegic interacting protein [K04679]
  123299551: retinoblastoma-like protein 1 isoform X1 [K04681]
  E2f2 (123295683): transcription factor E2F4 [K04682]
  Dp (123303346): transcription factor Dp-1 [K04683]
  S6k (123290879): ribosomal protein S6 kinase beta-2 [K04688; EC 2.7.11.1]
  HDAC1 (123297485): histone deacetylase HDAC1 [K06067; EC 3.5.1.98]
  123295253: BMP and activin membrane-bound inhibitor [K10162]
  Sin3A (123301658): paired amphipathic helix protein Sin3a [K11644]
  tkv (123300139): bone morphogenetic protein receptor type-1B isoform X1 [K13578; EC 2.7.11.30]
  gbb (123300166): bone morphogenetic protein 7 [K16621]
  emc (123299346): protein extra-macrochaetae [K17696]
  123297623: type-2 histone deacetylase 1-like [K19383]
  123296473: gremlin [K23318]
  123297626: thrombospondin type-1 domain-containing protein 4 [K23377]
  Smox (123299982): mothers against decapentaplegic homolog 3 [K23605]
